# Phenylalanine, tyrosine and tryptophan biosynthesis - Serratia quinivorans
KEGG pathway squ00400
Organism: Serratia quinivorans (Prokaryotes > Bacteria > Enterobacteria > Serratia)
Projected from a reference pathway through KEGG orthologs, so not all of it need apply to this organism.
Only part of this genome's gene assignments is listed here.
Class: Metabolism > Amino acid metabolism

Shikimate pathway, phosphoenolpyruvate + erythrose-4P => chorismate (module M00022, complete in this genome):
(1) Phosphoenolpyruvate + D-Erythrose 4-phosphate => 2-Dehydro-3-deoxy-D-arabino-heptonate 7-phosphate. Phosphoenolpyruvate + D-Erythrose 4-phosphate + H2O <=> 2-Dehydro-3-deoxy-D-arabino-heptonate 7-phosphate + Orthophosphate (R01826, EC 2.5.1.54). Catalysed by 3-deoxy-7-phosphoheptulonate synthase: E4343_05350, aroG (E4343_09795), E4343_12135.
(2) 2-Dehydro-3-deoxy-D-arabino-heptonate 7-phosphate => 3-Dehydroquinate. 2-Dehydro-3-deoxy-D-arabino-heptonate 7-phosphate <=> 3-Dehydroquinate + Orthophosphate (R03083, EC 4.2.3.4). Catalysed by 3-dehydroquinate synthase: aroB (E4343_17740).
(3) 3-Dehydroquinate <=> 3-Dehydroshikimate. 3-Dehydroquinate <=> 3-Dehydroshikimate + H2O (R03084, EC 4.2.1.10). Catalysed by 3-dehydroquinate dehydratase II: aroQ (E4343_05735), aroQ (E4343_18700).
(4) 3-Dehydroshikimate <=> Shikimate. Shikimate + NADP+ <=> 3-Dehydroshikimate + NADPH + H+ (R02413, EC 1.1.1.25). Catalysed by shikimate dehydrogenase: aroE (E4343_18225).
(5) Shikimate => Shikimate 3-phosphate. ATP + Shikimate <=> ADP + Shikimate 3-phosphate (R02412, EC 2.7.1.71). Catalysed by shikimate kinase: aroL (E4343_11370), aroK (E4343_17735).
(6) Shikimate 3-phosphate <=> 5-O-(1-Carboxyvinyl)-3-phosphoshikimate. Phosphoenolpyruvate + Shikimate 3-phosphate <=> Orthophosphate + 5-O-(1-Carboxyvinyl)-3-phosphoshikimate (R03460, EC 2.5.1.19). Catalysed by 3-phosphoshikimate 1-carboxyvinyltransferase: aroA (E4343_07600).
(7) 5-O-(1-Carboxyvinyl)-3-phosphoshikimate => Chorismate. 5-O-(1-Carboxyvinyl)-3-phosphoshikimate <=> Chorismate + Orthophosphate (R01714, EC 4.2.3.5). Catalysed by chorismate synthase: aroC (E4343_23885).

Phenylalanine biosynthesis, chorismate => phenylpyruvate => phenylalanine (module M00024, complete in this genome):
(1) Chorismate <=> Prephenate (R01715, EC 5.4.99.5). Catalysed by chorismate mutase: E4343_05835; chorismate mutase / prephenate dehydratase: pheA (E4343_12125); chorismate mutase / prephenate dehydrogenase: tyrA (E4343_12130).
(2) Prephenate => Phenylpyruvate. Prephenate <=> Phenylpyruvate + H2O + CO2 (R01373, EC 4.2.1.51, 4.2.1.91). Catalysed by cyclohexadienyl dehydratase: E4343_18550; chorismate mutase / prephenate dehydratase: pheA.
(3) Phenylpyruvate <=> L-Phenylalanine. L-Phenylalanine + 2-Oxoglutarate <=> Phenylpyruvate + L-Glutamate (R00694, EC 2.6.1.1, 2.6.1.57, 2.6.1.9). Catalysed by aspartate aminotransferase: E4343_07490; histidinol-phosphate aminotransferase: hisC (E4343_08060); aromatic-amino-acid transaminase: E4343_00580, E4343_18560.

Tyrosine biosynthesis, chorismate => HPP => tyrosine (module M00025, complete in this genome):
(1) Chorismate <=> Prephenate. Reaction R01715 (E4343_05835, pheA, tyrA), as in step 1 of module M00024.
(2) Prephenate <=> 3-(4-Hydroxyphenyl)pyruvate. Prephenate + NAD+ <=> 3-(4-Hydroxyphenyl)pyruvate + CO2 + NADH + H+ (R01728, EC 1.3.1.12). Catalysed by chorismate mutase / prephenate dehydrogenase: tyrA.
(3) 3-(4-Hydroxyphenyl)pyruvate <=> L-Tyrosine. L-Tyrosine + 2-Oxoglutarate <=> 3-(4-Hydroxyphenyl)pyruvate + L-Glutamate (R00734, EC 2.6.1.1, 2.6.1.57, 2.6.1.9). Catalysed by aspartate aminotransferase: E4343_07490; histidinol-phosphate aminotransferase: hisC; aromatic-amino-acid transaminase: E4343_00580, E4343_18560.

Tryptophan biosynthesis, chorismate => tryptophan (module M00023, partly present):
(1) Chorismate => Anthranilate. Chorismate + Ammonia <=> Anthranilate + Pyruvate + H2O (R00985, EC 4.1.3.27). Catalysed by anthranilate synthase component I: E4343_02770; anthranilate synthase component II: E4343_02765. Alternatively: Chorismate + L-Glutamine <=> Anthranilate + Pyruvate + L-Glutamate (R00986, EC 4.1.3.27). Catalysed by anthranilate synthase component I: E4343_02770; anthranilate synthase component II: E4343_02765.
(2) Anthranilate <=> N-(5-Phospho-D-ribosyl)anthranilate. Reaction R01073.
(3) N-(5-Phospho-D-ribosyl)anthranilate <=> 1-(2-Carboxyphenylamino)-1-deoxy-D-ribulose 5-phosphate (R03509, EC 5.3.1.24). Catalysed by indole-3-glycerol phosphate synthase / phosphoribosylanthranilate isomerase: trpCF (E4343_02755).
(4) 1-(2-Carboxyphenylamino)-1-deoxy-D-ribulose 5-phosphate <=> Indoleglycerol phosphate. 1-(2-Carboxyphenylamino)-1-deoxy-D-ribulose 5-phosphate <=> Indoleglycerol phosphate + CO2 + H2O (R03508, EC 4.1.1.48). Catalysed by indole-3-glycerol phosphate synthase / phosphoribosylanthranilate isomerase: trpCF.
(5) Indoleglycerol phosphate <=> L-Tryptophan. L-Serine + Indoleglycerol phosphate <=> L-Tryptophan + D-Glyceraldehyde 3-phosphate + H2O (R02722, EC 4.2.1.20). Catalysed by tryptophan synthase alpha chain: trpA (E4343_02745); tryptophan synthase beta chain: trpB (E4343_02750).

Further reactions:
Prephenate => L-Arogenate. Oxaloacetate + L-Arogenate <=> L-Aspartate + Prephenate (R01731, EC 2.6.1.57). Catalysed by aromatic-amino-acid transaminase: E4343_00580, E4343_18560.
L-Arogenate => L-Phenylalanine. L-Arogenate <=> L-Phenylalanine + H2O + CO2 (R00691, EC 4.2.1.51, 4.2.1.91). Catalysed by cyclohexadienyl dehydratase: E4343_18550; chorismate mutase / prephenate dehydratase: pheA.
Shikimate <=> 3-Dehydroshikimate. Shikimate + PQQ <=> 3-Dehydroshikimate + PQQH2 (R02415, EC 1.1.5.8). Catalysed by quinate dehydrogenase (quinone): E4343_04095.
Indoleglycerol phosphate <=> Indole. Indoleglycerol phosphate <=> Indole + D-Glyceraldehyde 3-phosphate (R02340, EC 4.2.1.20). Catalysed by tryptophan synthase alpha chain: trpA; tryptophan synthase beta chain: trpB.
Indole => L-Tryptophan. L-Serine + Indole <=> L-Tryptophan + H2O (R00674, EC 4.2.1.20). Catalysed by tryptophan synthase alpha chain: trpA; tryptophan synthase beta chain: trpB.
Quinate <=> 3-Dehydroquinate. Quinate + PQQ <=> PQQH2 + 3-Dehydroquinate (R01873, EC 1.1.5.8). Catalysed by quinate dehydrogenase (quinone): E4343_04095.

Modules complete in this genome:
Shikimate pathway, phosphoenolpyruvate + erythrose-4P => chorismate (M00022)
Phenylalanine biosynthesis, chorismate => phenylpyruvate => phenylalanine (M00024)
Tyrosine biosynthesis, chorismate => HPP => tyrosine (M00025)
